Phosphatidylglycerol biosynthesis in Pelomicrobium methylotrophicum

Class: Phospholipid metabolism. Proteins placed by automatic annotation (unreviewed entries).

Sub-pathway: phosphatidylglycerol from CDP-diacylglycerol
Step 2 of 2: phosphatidylglycerophosphatase (EC 3.1.3.27). Genes: FR698_06510 (A0A5C7EL98)
  a 1,2-diacyl-sn-glycero-3-phospho-(1'-sn-glycero-3'-phosphate) + H2O = a 1,2-diacyl-sn-glycero-3-phospho-(1'-sn-glycerol) + phosphate [RHEA:33751]
